DUMP biosynthesis in Nitrosomonas oligotropha

Class: Pyrimidine metabolism. Proteins placed by automatic annotation (unreviewed entries).

Sub-pathway: dUMP from dCTP (dUTP route)
Step 1 of 2: dCTP deaminase (EC 3.5.4.13). Genes: dcd (SAMN05216333_10247, A0A1H8K8Y1)
  dCTP + H2O + H(+) = dUTP + NH4(+) [RHEA:22680]
Step 2 of 2: dUTP diphosphatase (EC 3.6.1.23). Genes: dut (SAMN05216333_12128, A0A1H8T099)
  dUTP + H2O = dUMP + diphosphate + H(+) [RHEA:10248]
